Glycine and Serine Metabolism in Clostridium carboxidivorans P7
Subsystem of EMBL GEMs Clostridium carboxidivorans P7, a genome-scale metabolic model of Clostridium carboxidivorans P7. It holds 9 reactions and 16 genes.
The model file names no subsystems; reactions are grouped by the subsystem or pathway that their identifiers have in BiGG, VMH, KEGG or MetaCyc, so a group may be only a fragment of its pathway.

1. D-serine dehydrogenase (DSERDHr)
   NADP+ + D-Serine <=> 2-Aminomalonate semialdehyde + H+ + NADPH  (cytosol)
   Genes: WP_007061791.1

2. L-serine dehydrogenase (LSERDHr), EC 1.1.1.276
   NADP+ + L-Serine <=> 2-Aminomalonate semialdehyde + H+ + NADPH  (cytosol)
   Genes: WP_007058925.1 or WP_007061791.1

3. Phosphoglycerate dehydrogenase (PGCD), EC 1.1.1.95
   3-Phospho-D-glycerate + NAD+ => 3-Phosphohydroxypyruvate + H+ + NADH  (cytosol)
   Genes: WP_007059833.1 or WP_007061557.1 or WP_007061875.1 or WP_007064052.1

4. Phosphoserine transaminase (PSERT), EC 2.6.1.52
   3-Phosphohydroxypyruvate + L-Glutamate => 2-Oxoglutarate + O-Phospho-L-serine  (cytosol)
   Genes: WP_007064055.1

5. Phosphoserine phosphatase (L-serine) (PSP_L), EC 3.1.3.3
   H2O + O-Phospho-L-serine => Phosphate + L-Serine  (cytosol)
   Genes: WP_007059615.1 or WP_007059808.1 or WP_007061980.1

6. Glycine hydroxymethyltransferase, reversible (GHMT2r), EC 2.1.2.1
   L-Serine + 5,6,7,8-Tetrahydrofolate <=> Glycine + H2O + 5,10-Methylenetetrahydrofolate  (cytosol)
   Genes: WP_007061429.1

7. Glycine C-acetyltransferase (GLYAT), EC 2.3.1.37
   Acetyl-CoA + Glycine <=> L-2-Amino-3-oxobutanoate + CoA  (cytosol)

8. L-serine deaminase (SERD_L), EC 4.3.1.19
   L-Serine => Ammonium + Pyruvate  (cytosol)
   Genes: WP_007059119.1 or WP_007064161.1 or (WP_007063078.1 and WP_007063079.1)

9. D-serine deaminase (SERD_D), EC 4.3.1.18
   D-Serine => Ammonium + Pyruvate  (cytosol)
   Genes: WP_007059806.1